Organism: Spirodela polyrhiza
Source: MapMan bin assignment (MapMan store resource 545)

Genes assigned to this bin (1):
- spipo19g0008400

MapMan bin: Protein translocation > peroxisome > importomer translocation system > cargo-receptor system > component Pex7
Identifier: 23.4.1.1.2
Parent bin: Protein translocation > peroxisome > importomer translocation system > cargo-receptor system
